# Pyrimidine metabolism - Microvirga terrae
KEGG pathway mtez00240
Organism: Microvirga terrae (Prokaryotes > Bacteria > Alphaproteobacteria > Microvirga)
Projected from a reference pathway through KEGG orthologs, so not all of it need apply to this organism.
Only part of this genome's gene assignments is listed here.
Class: Metabolism > Nucleotide metabolism

Pyrimidine ribonucleotide biosynthesis, UMP => UDP/UTP,CDP/CTP (module M00052, complete in this genome):
1) UMP <=> UDP. ATP + UMP <=> ADP + UDP (R00158, EC 2.7.4.22). Catalysed by uridylate kinase: pyrH (HPT29_012790).
2) UDP <=> UTP. ATP + UDP <=> ADP + UTP (R00156, EC 2.7.4.6). Catalysed by nucleoside-diphosphate kinase: ndk (HPT29_015370).
3) UTP => CTP. ATP + UTP + Ammonia <=> ADP + Orthophosphate + CTP (R00571, EC 6.3.4.2). Catalysed by CTP synthase: HPT29_012915. Alternatively: ATP + UTP + L-Glutamine + H2O <=> ADP + Orthophosphate + CTP + L-Glutamate (R00573, EC 6.3.4.2). Catalysed by CTP synthase: HPT29_012915.
4) CTP <=> CDP. ATP + CDP <=> ADP + CTP (R00570, EC 2.7.4.6). Catalysed by nucleoside-diphosphate kinase: ndk.

De novo pyrimidine biosynthesis, glutamine (+ PRPP) => UMP (module M00051, partly present):
1) L-Glutamine => Carbamoyl phosphate. 2 ATP + L-Glutamine + HCO3- + H2O <=> 2 ADP + Orthophosphate + L-Glutamate + Carbamoyl phosphate (R00575, EC 6.3.5.5). Catalysed by carbamoyl-phosphate synthase large subunit: carB (HPT29_006890); carbamoyl-phosphate synthase small subunit: carA (HPT29_006940).
2) Carbamoyl phosphate => N-Carbamoyl-L-aspartate. Carbamoyl phosphate + L-Aspartate <=> Orthophosphate + N-Carbamoyl-L-aspartate (R01397, EC 2.1.3.2). Catalysed by aspartate carbamoyltransferase catalytic subunit: HPT29_012230.
3) N-Carbamoyl-L-aspartate <=> (S)-Dihydroorotate. (S)-Dihydroorotate + H2O <=> N-Carbamoyl-L-aspartate (R01993, EC 3.5.2.3). Catalysed by dihydroorotase: HPT29_010810, HPT29_011330, HPT29_012235, HPT29_018925.
4) (S)-Dihydroorotate <=> Orotate. (S)-Dihydroorotate + Quinone <=> Orotate + Hydroquinone (R01868, EC 1.3.5.2). Catalysed by dihydroorotate dehydrogenase: HPT29_021090.
5) Orotate + 5-Phospho-alpha-D-ribose 1-diphosphate <=> Orotidine 5'-phosphate. Orotidine 5'-phosphate + Diphosphate <=> Orotate + 5-Phospho-alpha-D-ribose 1-diphosphate (R01870, EC 2.4.2.10). Catalysed by orotate phosphoribosyltransferase: pyrE (HPT29_016075).
6) Orotidine 5'-phosphate => UMP. Orotidine 5'-phosphate <=> UMP + CO2 (R00965, EC 4.1.1.23). Catalysed by orotidine-5'-phosphate decarboxylase: pyrF (HPT29_005205).

Pyrimidine deoxyribonucleotide biosynthesis, UDP => dTTP (module M00938, partly present):
1) UDP => dUDP. dUDP + Thioredoxin disulfide + H2O <=> Thioredoxin + UDP (R02018, EC 1.17.4.1). Catalysed by ribonucleoside-diphosphate reductase alpha chain: HPT29_014755.
2) dUDP <=> dUTP. ATP + dUDP <=> ADP + dUTP (R02331, EC 2.7.4.6). Catalysed by nucleoside-diphosphate kinase: ndk.
3) dUTP => dUMP. dUTP + H2O <=> dUMP + Diphosphate (R02100, EC 3.6.1.23). Catalysed by dUTP diphosphatase: dut (HPT29_024710).
4) dUMP => dTMP. dUMP + 5,10-Methylenetetrahydrofolate <=> Dihydrofolate + dTMP (R02101, EC 2.1.1.45). Catalysed by thymidylate synthase: HPT29_007605.
5) dTMP => dTDP. ATP + dTMP <=> ADP + dTDP (R02094, EC 2.7.4.9). Catalysed by dTMP kinase: tmk (HPT29_013125).
6) dTDP <=> dTTP. ATP + dTDP <=> ADP + dTTP (R02093, EC 2.7.4.6). Catalysed by nucleoside-diphosphate kinase: ndk.

Pyrimidine degradation, uracil => beta-alanine, thymine => 3-aminoisobutanoate (module M00046, partly present):
1) Uracil <=> 5,6-Dihydrouracil. Reaction R00978 or R00977.
2) 5,6-Dihydrouracil <=> 3-Ureidopropionate. 5,6-Dihydrouracil + H2O <=> 3-Ureidopropionate (R02269, EC 3.5.2.2). Catalysed by dihydropyrimidinase: hydA (HPT29_016705), hydA (HPT29_023185).
3) 3-Ureidopropionate => beta-Alanine. 3-Ureidopropionate + H2O <=> beta-Alanine + CO2 + Ammonia (R00905, EC 3.5.1.6). Catalysed by beta-ureidopropionase / N-carbamoyl-L-amino-acid hydrolase: HPT29_016655.
4) New starting compound: Thymine <=> (R)-5,6-Dihydrothymine. Reaction R01415 or R11026.
5) (R)-5,6-Dihydrothymine <=> (R)-3-Ureidoisobutyrate. (R)-5,6-Dihydrothymine + H2O <=> (R)-3-Ureidoisobutyrate (R03055, EC 3.5.2.2). Catalysed by dihydropyrimidinase: hydA.
6) (R)-3-Ureidoisobutyrate => (R)-3-Amino-2-methylpropanoate. (R)-3-Ureidoisobutyrate + H2O <=> (R)-3-Amino-2-methylpropanoate + CO2 + Ammonia (R04666, EC 3.5.1.6). Catalysed by beta-ureidopropionase / N-carbamoyl-L-amino-acid hydrolase: HPT29_016655.

Deoxyribonucleotide biosynthesis, ADP/GDP/CDP/UDP => dATP/dGTP/dCTP/dUTP (module M00053, partly present):
1) ADP => dADP. dADP + Thioredoxin disulfide + H2O <=> Thioredoxin + ADP (R02017, EC 1.17.4.1). Catalysed by ribonucleoside-diphosphate reductase alpha chain: HPT29_014755.
2) dADP => dATP. ATP + dADP <=> ADP + dATP (R01137, EC 2.7.4.6). Catalysed by nucleoside-diphosphate kinase: ndk.
3) New starting compound: GDP => dGDP. dGDP + Thioredoxin disulfide + H2O <=> GDP + Thioredoxin (R02019, EC 1.17.4.1). Catalysed by ribonucleoside-diphosphate reductase alpha chain: HPT29_014755.
4) dGDP => dGTP. ATP + dGDP <=> ADP + dGTP (R01857, EC 2.7.4.6). Catalysed by nucleoside-diphosphate kinase: ndk.
5) New starting compound: CDP => dCDP. dCDP + Thioredoxin disulfide + H2O <=> Thioredoxin + CDP (R02024, EC 1.17.4.1). Catalysed by ribonucleoside-diphosphate reductase alpha chain: HPT29_014755.
6) dCDP <=> dCTP. ATP + dCDP <=> ADP + dCTP (R02326, EC 2.7.4.6). Catalysed by nucleoside-diphosphate kinase: ndk.
7) New starting compound: UDP => dUDP. Reaction R02018 (HPT29_014755), as in step 1 of module M00938.
8) dUDP <=> dUTP. Reaction R02331 (ndk), as in step 2 of module M00938.

Further reactions:
- Uracil => (Z)-3-Ureidoacrylate peracid. Uracil + Reduced FMN + Oxygen <=> (Z)-3-Ureidoacrylate peracid + FMN (R09936, EC 1.14.99.46). Catalysed by flavin reductase: HPT29_008780.
- Uracil => UMP. UMP + Diphosphate <=> Uracil + 5-Phospho-alpha-D-ribose 1-diphosphate (R00966, EC 2.4.2.9). Catalysed by uracil phosphoribosyltransferase: upp (HPT29_005605).
- UMP => Uridine. UMP + H2O <=> Uridine + Orthophosphate (R00963, EC 3.1.3.5). Catalysed by 5'/3'-nucleotidase: surE (HPT29_015185); 5'-nucleotidase / UDP-sugar diphosphatase: HPT29_022120.
- Uracil <=> Pseudouridine 5'-phosphate. Uracil + D-Ribose 5-phosphate <=> Pseudouridine 5'-phosphate + H2O (R01055, EC 4.2.1.70). Catalysed by pseudouridylate synthase: HPT29_009885.
- dUMP => dUDP. ATP + dUMP <=> ADP + dUDP (R02098, EC 2.7.4.9). Catalysed by dTMP kinase: tmk.
- dUMP => Deoxyuridine. dUMP + H2O <=> Deoxyuridine + Orthophosphate (R02102, EC 3.1.3.5, 3.1.3.89). Catalysed by 5'/3'-nucleotidase: surE; 5'-nucleotidase: HPT29_018955; 5'-nucleotidase / UDP-sugar diphosphatase: HPT29_022120.
- Deoxyuridine => dUMP. ATP + Deoxyuridine <=> ADP + dUMP (R02099, EC 2.7.1.21). Catalysed by thymidine kinase: HPT29_002375.
- Deoxyuridine <=> Uracil. Deoxyuridine + Orthophosphate <=> Uracil + 2-Deoxy-D-ribose 1-phosphate (R02484, EC 2.4.2.4). Catalysed by thymidine phosphorylase: deoA (HPT29_005580).
- dTMP => Thymidine. dTMP + H2O <=> Thymidine + Orthophosphate (R01569, EC 3.1.3.5, 3.1.3.89). Catalysed by 5'/3'-nucleotidase: surE; 5'-nucleotidase: HPT29_018955; 5'-nucleotidase / UDP-sugar diphosphatase: HPT29_022120.
- Thymidine => dTMP. ATP + Thymidine <=> ADP + dTMP (R01567, EC 2.7.1.21). Catalysed by thymidine kinase: HPT29_002375.
- Thymidine <=> Thymine + 2-Deoxy-D-ribose 1-phosphate. Thymidine + Orthophosphate <=> Thymine + 2-Deoxy-D-ribose 1-phosphate (R01570, EC 2.4.2.4). Catalysed by thymidine phosphorylase: deoA.
- dTTP => dTMP. dTTP + H2O <=> dTMP + Diphosphate (R11323, EC 3.6.1.9, 3.6.1.-). Catalysed by nucleoside triphosphate diphosphatase: mazG (HPT29_013080); nucleoside triphosphate pyrophosphatase: HPT29_016765.
- UTP => UMP. UTP + H2O <=> UMP + Diphosphate (R00662, EC 3.6.1.9, 3.6.1.-). Catalysed by nucleoside triphosphate diphosphatase: mazG; nucleoside triphosphate pyrophosphatase: HPT29_016765.
- CTP => CMP. CTP + H2O <=> CMP + Diphosphate (R00515, EC 3.6.1.9, 3.6.1.-). Catalysed by nucleoside triphosphate diphosphatase: mazG; nucleoside triphosphate pyrophosphatase: HPT29_016765.
- CMP => Cytidine. CMP + H2O <=> Cytidine + Orthophosphate (R00511, EC 3.1.3.5). Catalysed by 5'/3'-nucleotidase: surE; 5'-nucleotidase / UDP-sugar diphosphatase: HPT29_022120.
- CMP <=> CDP. ATP + CMP <=> ADP + CDP (R00512, EC 2.7.4.25). Catalysed by CMP/dCMP kinase: cmk (HPT29_005390).
- dCMP => Deoxycytidine. dCMP + H2O <=> Deoxycytidine + Orthophosphate (R01664, EC 3.1.3.5, 3.1.3.89). Catalysed by 5'/3'-nucleotidase: surE; 5'-nucleotidase: HPT29_018955; 5'-nucleotidase / UDP-sugar diphosphatase: HPT29_022120.
- dCMP <=> dCDP. ATP + dCMP <=> ADP + dCDP (R01665, EC 2.7.4.25). Catalysed by CMP/dCMP kinase: cmk.
- 2'-Deoxy-5-hydroxymethylcytidine-5'-diphosphate => 2'-Deoxy-5-hydroxymethylcytidine-5'-triphosphate. 2'-Deoxy-5-hydroxymethylcytidine-5'-diphosphate + ATP <=> 2'-Deoxy-5-hydroxymethylcytidine-5'-triphosphate + ADP (R00139, EC 2.7.4.6). Catalysed by nucleoside-diphosphate kinase: ndk.
- Deoxycytidine => Deoxyuridine. Deoxycytidine + H2O <=> Deoxyuridine + Ammonia (R02485, EC 3.5.4.5). Catalysed by cytidine deaminase: cdd (HPT29_005565).
- dCTP => dUTP. dCTP + H2O <=> dUTP + Ammonia (R02325, EC 3.5.4.13). Catalysed by dCTP deaminase: HPT29_021470.
- Cytidine => Uridine. Cytidine + H2O <=> Uridine + Ammonia (R01878, EC 3.5.4.5). Catalysed by cytidine deaminase: cdd.
- 2',3'-Cyclic UMP => 3'-UMP. 2',3'-Cyclic UMP + H2O <=> 3'-UMP (R03538, EC 3.1.4.16). Catalysed by 2',3'-cyclic-nucleotide 2'-phosphodiesterase / 3'-nucleotidase: HPT29_002870; 2',3'-cyclic-nucleotide 2'-phosphodiesterase: HPT29_021755.
- 3'-UMP => Uridine. 3'-UMP + H2O <=> Uridine + Orthophosphate (R01877, EC 3.1.3.6). Catalysed by 2',3'-cyclic-nucleotide 2'-phosphodiesterase / 3'-nucleotidase: HPT29_002870; 5'/3'-nucleotidase: surE.
- 2',3'-Cyclic CMP => 3'-CMP. 2',3'-Cyclic CMP + H2O <=> 3'-CMP (R03929, EC 3.1.4.16). Catalysed by 2',3'-cyclic-nucleotide 2'-phosphodiesterase / 3'-nucleotidase: HPT29_002870; 2',3'-cyclic-nucleotide 2'-phosphodiesterase: HPT29_021755.
- 3'-CMP => Cytidine. 3'-CMP + H2O <=> Cytidine + Orthophosphate (R02370, EC 3.1.3.6). Catalysed by 2',3'-cyclic-nucleotide 2'-phosphodiesterase / 3'-nucleotidase: HPT29_002870; 5'/3'-nucleotidase: surE.

Modules complete in this genome:
- Pyrimidine ribonucleotide biosynthesis, UMP => UDP/UTP,CDP/CTP (M00052)
